Sulfur relay system - Vespa crabro (European hornet)
KEGG pathway vcrb04122
Organism: Vespa crabro (European hornet) (Eukaryotes > Animals > Insects > Hymenoptera)
Projected from a reference pathway through KEGG orthologs, so not all of it need apply to this organism.
Class: Genetic Information Processing > Folding, sorting and degradation

Interactions and regulation (reference wiring, genes placed by orthology):
  Ctu1 activates Ctu2.
  Nfs1 activates Uba4.
  Urm1 activates Uba4.
  Mocs2B binds Uba4.

Genes:
  Nfs1 (124426866): cysteine desulfurase, mitochondrial [K04487; EC 2.8.1.7]
  Urm1 (124430769): ubiquitin-related modifier 1 homolog isoform X1 [K12161]
  Uba4 (124423116): adenylyltransferase and sulfurtransferase MOCS3 [K11996; EC 2.7.7.80, 2.8.1.11]
  Ctu1 (124429149): cytoplasmic tRNA 2-thiolation protein 1 [K14168; EC 2.7.7.-]
  Ctu2 (124432824): cytoplasmic tRNA 2-thiolation protein 2 [K14169]
  Mocs2B (124424410): molybdopterin synthase catalytic subunit isoform X1 [K03635; EC 2.8.1.12]
